A KEGG organism pathway
Organism: Pseudogemmatithrix spongiicola (Prokaryotes > Bacteria > Gemmatimonadota > Pseudogemmatithrix)
Derived from the reference map by orthology, which does not show that the pathway is active here.
Only part of this genome's gene assignments is listed here.

[Reaction sequence 1 (genes listed for only part of it)]
Step 1: Palmitoyl-CoA => trans-Hexadec-2-enoyl-CoA. Reaction R01279.
Step 2: trans-Hexadec-2-enoyl-CoA <=> (S)-3-Hydroxyhexadecanoyl-CoA. (S)-3-Hydroxyhexadecanoyl-CoA <=> trans-Hexadec-2-enoyl-CoA + H2O (R04738, EC 4.2.1.17). Catalysed by 3-hydroxyacyl-CoA dehydrogenase / enoyl-CoA hydratase / 3-hydroxybutyryl-CoA epimerase: fadJ (Strain318_002678).
Step 3: (S)-3-Hydroxyhexadecanoyl-CoA <=> 3-Oxopalmitoyl-CoA. (S)-3-Hydroxyhexadecanoyl-CoA + NAD+ <=> 3-Oxopalmitoyl-CoA + NADH + H+ (R04737, EC 1.1.1.35). Catalysed by 3-hydroxyacyl-CoA dehydrogenase / enoyl-CoA hydratase / 3-hydroxybutyryl-CoA epimerase: fadJ; 3-hydroxyacyl-CoA dehydrogenase: Strain318_000192.
Step 4: 3-Oxopalmitoyl-CoA <=> Tetradecanoyl-CoA + Acetyl-CoA. Reaction R03991.
Step 5: Tetradecanoyl-CoA => trans-Tetradec-2-enoyl-CoA. Reaction R03990.
Step 6: trans-Tetradec-2-enoyl-CoA <=> (S)-3-Hydroxytetradecanoyl-CoA. (S)-3-Hydroxytetradecanoyl-CoA <=> trans-Tetradec-2-enoyl-CoA + H2O (R04740, EC 4.2.1.17). Catalysed by 3-hydroxyacyl-CoA dehydrogenase / enoyl-CoA hydratase / 3-hydroxybutyryl-CoA epimerase: fadJ.
Step 7: (S)-3-Hydroxytetradecanoyl-CoA <=> 3-Oxotetradecanoyl-CoA. (S)-3-Hydroxytetradecanoyl-CoA + NAD+ <=> 3-Oxotetradecanoyl-CoA + NADH (R04739, EC 1.1.1.35). Catalysed by 3-hydroxyacyl-CoA dehydrogenase / enoyl-CoA hydratase / 3-hydroxybutyryl-CoA epimerase: fadJ; 3-hydroxyacyl-CoA dehydrogenase: Strain318_000192.
Step 8: 3-Oxotetradecanoyl-CoA <=> Lauroyl-CoA + Acetyl-CoA. Reaction R03858.
Step 9: Lauroyl-CoA => 2-trans-Dodecenoyl-CoA. Reaction R03857.
Step 10: 2-trans-Dodecenoyl-CoA <=> (S)-3-Hydroxydodecanoyl-CoA. (S)-3-Hydroxydodecanoyl-CoA <=> 2-trans-Dodecenoyl-CoA + H2O (R04170, EC 4.2.1.17). Catalysed by 3-hydroxyacyl-CoA dehydrogenase / enoyl-CoA hydratase / 3-hydroxybutyryl-CoA epimerase: fadJ.
Step 11: (S)-3-Hydroxydodecanoyl-CoA <=> 3-Oxododecanoyl-CoA. (S)-3-Hydroxydodecanoyl-CoA + NAD+ <=> 3-Oxododecanoyl-CoA + NADH + H+ (R04741, EC 1.1.1.35). Catalysed by 3-hydroxyacyl-CoA dehydrogenase / enoyl-CoA hydratase / 3-hydroxybutyryl-CoA epimerase: fadJ; 3-hydroxyacyl-CoA dehydrogenase: Strain318_000192.
Step 12: 3-Oxododecanoyl-CoA <=> Decanoyl-CoA + Acetyl-CoA. Reaction R04742.
Step 13: Decanoyl-CoA => trans-Dec-2-enoyl-CoA. Reaction R04754.
Step 14: trans-Dec-2-enoyl-CoA <=> (S)-Hydroxydecanoyl-CoA. (S)-Hydroxydecanoyl-CoA <=> trans-Dec-2-enoyl-CoA + H2O (R04744, EC 4.2.1.17). Catalysed by 3-hydroxyacyl-CoA dehydrogenase / enoyl-CoA hydratase / 3-hydroxybutyryl-CoA epimerase: fadJ.
Step 15: (S)-Hydroxydecanoyl-CoA <=> 3-Oxodecanoyl-CoA. (S)-Hydroxydecanoyl-CoA + NAD+ <=> 3-Oxodecanoyl-CoA + NADH + H+ (R04743, EC 1.1.1.35). Catalysed by 3-hydroxyacyl-CoA dehydrogenase: Strain318_000192.
Step 16: 3-Oxodecanoyl-CoA <=> Octanoyl-CoA + Acetyl-CoA. Reaction R03778.
Step 17: Octanoyl-CoA => trans-Oct-2-enoyl-CoA. Reaction R03777.
Step 18: trans-Oct-2-enoyl-CoA <=> (S)-3-Hydroxyoctanoyl-CoA. (S)-3-Hydroxyoctanoyl-CoA <=> trans-Oct-2-enoyl-CoA + H2O (R04746, EC 4.2.1.17). Catalysed by 3-hydroxyacyl-CoA dehydrogenase / enoyl-CoA hydratase / 3-hydroxybutyryl-CoA epimerase: fadJ.
Step 19: (S)-3-Hydroxyoctanoyl-CoA <=> 3-Oxooctanoyl-CoA. (S)-3-Hydroxyoctanoyl-CoA + NAD+ <=> 3-Oxooctanoyl-CoA + NADH + H+ (R04745, EC 1.1.1.35). Catalysed by 3-hydroxyacyl-CoA dehydrogenase / enoyl-CoA hydratase / 3-hydroxybutyryl-CoA epimerase: fadJ; 3-hydroxyacyl-CoA dehydrogenase: Strain318_000192.
Step 20: 3-Oxooctanoyl-CoA <=> Hexanoyl-CoA + Acetyl-CoA. Reaction R04747.
Step 21: Hexanoyl-CoA => trans-Hex-2-enoyl-CoA. Reaction R04751.
Step 22: trans-Hex-2-enoyl-CoA <=> (S)-Hydroxyhexanoyl-CoA. (S)-Hydroxyhexanoyl-CoA <=> trans-Hex-2-enoyl-CoA + H2O (R04749, EC 4.2.1.17). Catalysed by 3-hydroxyacyl-CoA dehydrogenase / enoyl-CoA hydratase / 3-hydroxybutyryl-CoA epimerase: fadJ.
Step 23: (S)-Hydroxyhexanoyl-CoA <=> 3-Oxohexanoyl-CoA. (S)-Hydroxyhexanoyl-CoA + NAD+ <=> 3-Oxohexanoyl-CoA + NADH + H+ (R04748, EC 1.1.1.35). Catalysed by 3-hydroxyacyl-CoA dehydrogenase / enoyl-CoA hydratase / 3-hydroxybutyryl-CoA epimerase: fadJ; 3-hydroxyacyl-CoA dehydrogenase: Strain318_000192.
Step 24: 3-Oxohexanoyl-CoA <=> Butanoyl-CoA + Acetyl-CoA. Acetyl-CoA + Butanoyl-CoA <=> CoA + 3-Oxohexanoyl-CoA (R01177, EC 2.3.1.9). Catalysed by acetyl-CoA C-acetyltransferase: Strain318_001089.
Step 25: Butanoyl-CoA => Crotonoyl-CoA. Reaction R01175.
Step 26: Crotonoyl-CoA <=> (S)-3-Hydroxybutanoyl-CoA. (S)-3-Hydroxybutanoyl-CoA <=> Crotonoyl-CoA + H2O (R03026, EC 4.2.1.17). Catalysed by 3-hydroxyacyl-CoA dehydrogenase / enoyl-CoA hydratase / 3-hydroxybutyryl-CoA epimerase: fadJ.
Step 27: (S)-3-Hydroxybutanoyl-CoA <=> Acetoacetyl-CoA. (S)-3-Hydroxybutanoyl-CoA + NAD+ <=> Acetoacetyl-CoA + NADH + H+ (R01975, EC 1.1.1.35). Catalysed by 3-hydroxyacyl-CoA dehydrogenase / enoyl-CoA hydratase / 3-hydroxybutyryl-CoA epimerase: fadJ; 3-hydroxyacyl-CoA dehydrogenase: Strain318_000192.
Step 28: Acetoacetyl-CoA <=> Acetyl-CoA. 2 Acetyl-CoA <=> CoA + Acetoacetyl-CoA (R00238, EC 2.3.1.9). Catalysed by acetyl-CoA C-acetyltransferase: Strain318_001089.

[Further reactions]
* Hexadecanoic acid <=> Palmitoyl-CoA. ATP + Hexadecanoic acid + CoA <=> AMP + Palmitoyl-CoA + Diphosphate (R01280, EC 6.2.1.3). Catalysed by long-chain-fatty-acid---CoA ligase: Strain318_000577, Strain318_000983, Strain318_002116, Strain318_002833.
* (S)-3-Hydroxybutanoyl-CoA <=> (R)-3-Hydroxybutanoyl-CoA (R03276, EC 5.1.2.3). Catalysed by 3-hydroxyacyl-CoA dehydrogenase / enoyl-CoA hydratase / 3-hydroxybutyryl-CoA epimerase: fadJ.
* Aldehyde <=> Fatty acid. Aldehyde + NAD+ + H2O <=> Fatty acid + NADH + H+ (R00631, EC 1.2.1.3). Catalysed by aldehyde dehydrogenase (NAD+): Strain318_001290.

The pathway described above: Fatty acid degradation - Pseudogemmatithrix spongiicola
KEGG pathway pspc00071
Class: Metabolism > Lipid metabolism

[Modules complete in this genome]
* beta-Oxidation, acyl-CoA synthesis (M00086)
* beta-Oxidation (M00087)
